EMBL GEMs Peptoniphilus asaccharolyticus DSM 20463: Threonine and Lysine Metabolism
Organism: Peptoniphilus asaccharolyticus DSM 20463
13 reactions and 11 genes.
The model file names no subsystems; reactions are grouped by the subsystem or pathway that their identifiers have in BiGG, VMH, KEGG or MetaCyc, so a group may be only a fragment of its pathway.

reaction | equation | compartment | EC | gene rule | PMID
Aspartate kinase | L-Aspartate + ATP ⇌ 4-Phospho-L-aspartate + ADP | cytosol | 2.7.2.4 | WP_084229988.1 or WP_084231417.1 | -
Aspartate-semialdehyde dehydrogenase | L-Aspartate 4-semialdehyde + NADP+ + Phosphate ⇌ 4-Phospho-L-aspartate + H+ + NADPH | cytosol | 1.2.1.11 | WP_084229982.1 | -
Homoserine dehydrogenase (NADPH) | L-Homoserine + NADP+ ⇌ L-Aspartate 4-semialdehyde + H+ + NADPH | cytosol | 1.1.1.3 | WP_084229983.1 | -
Dihydrodipicolinate synthase | L-Aspartate 4-semialdehyde + Pyruvate → 2,3-Dihydrodipicolinate + H+ + 2 H2O | cytosol | - | WP_084229989.1 | -
Dihydrodipicolinate reductase (NADPH) | 2,3-Dihydrodipicolinate + H+ + NADPH → NADP+ + 2,3,4,5-Tetrahydrodipicolinate | cytosol | 1.3.1.26 | WP_084229990.1 | -
Tetrahydrodipicolinate succinylase | H2O + Succinyl-CoA + 2,3,4,5-Tetrahydrodipicolinate → CoA + N-Succinyl-2-L-amino-6-oxoheptanedioate | cytosol | 2.3.1.117 | - | -
Succinyldiaminopimelate transaminase | 2-Oxoglutarate + N-Succinyl-LL-2,6-diaminoheptanedioate ⇌ L-Glutamate + N-Succinyl-2-L-amino-6-oxoheptanedioate | cytosol | 2.6.1.17 | - | -
Homoserine kinase | ATP + L-Homoserine → ADP + H+ + O-Phospho-L-homoserine | cytosol | 2.7.1.39 | WP_084230366.1 | -
Threonine synthase | H2O + O-Phospho-L-homoserine → Phosphate + L-Threonine | cytosol | 4.2.3.1 | WP_084230367.1 | -
Succinyl-diaminopimelate desuccinylase | H2O + N-Succinyl-LL-2,6-diaminoheptanedioate → LL-2,6-Diaminoheptanedioate + Succinate | cytosol | 3.5.1.18 | WP_084231256.1 | -
Diaminopimelate epimerase | LL-2,6-Diaminoheptanedioate ⇌ Meso-2,6-Diaminoheptanedioate | cytosol | 5.1.1.7 | - | -
Diaminopimelate decarboxylase | Meso-2,6-Diaminoheptanedioate + H+ → CO2 + L-Lysine | cytosol | 4.1.1.20 | WP_084231082.1 | -
Lysine decarboxylase | H+ + L-Lysine → 1,5-Diaminopentane + CO2 | cytosol | 4.1.1.18 | WP_084231408.1 | -

Genes: WP_084229982.1, WP_084229988.1, WP_084231417.1, WP_084231082.1, WP_084229990.1, WP_084229989.1, WP_084229983.1, WP_084230366.1, WP_084231408.1, WP_084231256.1, WP_084230367.1